Organism: Hujiaoplasma nucleasis. Proteins placed by automatic annotation (unreviewed entries).

Sub-pathway: pyridoxine 5'-phosphate from D-erythrose 4-phosphate
Step 3 of 5: phosphoserine transaminase (EC 2.6.1.52). Genes: serC (HF295_01075, A0A7L6N2S3)
  4-(phosphooxy)-L-threonine + 2-oxoglutarate = (R)-3-hydroxy-2-oxo-4-phosphooxybutanoate + L-glutamate [RHEA:16573]
  O-phospho-L-serine + 2-oxoglutarate = 3-phosphooxypyruvate + L-glutamate [RHEA:14329]

Pathway: pyridoxine 5'-phosphate biosynthesis (cofactor biosynthesis) in Hujiaoplasma nucleasis.
